Organism: Homo sapiens

Components:
APEX1 (DNA repair nuclease/redox regulator APEX1, UniProt P27695)
FKBP3 (Peptidyl-prolyl cis-trans isomerase FKBP3, UniProt Q00688)
LASP1 (LIM and SH3 domain protein 1, UniProt Q14847)

hu.MAP: huMAP3_03126.1
Evidence: machine learning method evidence used in automatic assertion (ECO:0008004)

Complex: Predicted complex APEX1-FKBP3-LASP1
Complex Portal accession: CPX-20199